# ECM-receptor interaction - Emydura macquarii macquarii (eastern short-necked turtle)
KEGG pathway emq04512
Organism: Emydura macquarii macquarii (eastern short-necked turtle) (Eukaryotes > Animals > Reptiles > Testudines)
Genes are placed on KEGG's reference pathway by orthology. The organism may not use every step.
Only part of this genome's gene assignments is listed here.
Class: Environmental Information Processing > Signaling molecules and interaction

The extracellular matrix (ECM) consists of a complex mixture of structural and functional macromolecules and serves an important role in tissue and organ morphogenesis and in the maintenance of cell and tissue structure and function. Specific interactions between cells and the ECM are mediated by transmembrane molecules, mainly integrins and perhaps also proteoglycans, CD36, or other cell-surface-associated components. These interactions lead to a direct or indirect control of cellular activities such as adhesion, migration, differentiation, proliferation, and apoptosis. In addition, integrins function as mechanoreceptors and provide a force-transmitting physical link between the ECM and the cytoskeleton. Integrins are a family of glycosylated, heterodimeric transmembrane adhesion receptors that consist of noncovalently bound alpha- and beta-subunits.

## Interactions and regulation (reference wiring, genes placed by orthology)
Key: -> activation, -| inhibition, => induced expression, =| repressed expression, --- binding, -+- dissociation, ..> indirect effect, -/- lost interaction, ... state change.
COL1A1 group (COL1A1, COL1A2, COL2A1, COL4A6, COL4A5, COL4A3, COL4A4, COL4A2, COL4A1, COL9A2, COL9A1, COL9A3) -> the complex of ITGB1 + ITGA1
LAMC1 group (LAMC1, LAMB1, LAMA2, LAMA1, LAMA3, LAMA5, LAMA4, LAMB2, LAMB3, LAMB4, LAMC2, LAMC3, 137148218 [LAMB2]) -> the complex of ITGB1 + ITGA1
COL1A1 group -> the complex of ITGA2 + ITGB1
LAMC1 group -> the complex of ITGA2 + ITGB1
FN1 -> the complex of ITGA8 + ITGB1
VTN -> the complex of ITGA8 + ITGB1
TNR group (TNR, TNN, TNC, TNXB) -> the complex of ITGA8 + ITGB1
the complex of NPNT + FREM2 + FRAS1 -> the complex of ITGA8 + ITGB1
VTN -> the complex of ITGAV + ITGB3
FN1 -> the complex of ITGAV + ITGB3
VWF -> the complex of ITGAV + ITGB3
SPP1 -> the complex of ITGAV + ITGB3
IBSP -> the complex of ITGAV + ITGB3
DMP1 -> the complex of ITGAV + ITGB3
COL1A1 group -> SDC1/SDC4
FN1 -> SDC1/SDC4
CHAD -> the complex of ITGA2 + ITGB1
LAMC1 group -> the complex of ITGA3 + ITGB1
RELN -> the complex of ITGA3 + ITGB1
THBS1 -> the complex of ITGA3 + ITGB1
COL1A1 group -> the complex of ITGA3 + ITGB1
TNR group -> the complex of ITGA9 + ITGB1
SPP1 -> the complex of ITGA9 + ITGB1
COL1A1 group -> the complex of ITGA9 + ITGB1
LAMC1 group -> the complex of ITGA9 + ITGB1
TNR group -> the complex of ITGAV + ITGB3
THBS1 -> the complex of ITGAV + ITGB3
VTN -> the complex of ITGA2B + ITGB3
FN1 -> the complex of ITGA2B + ITGB3
VWF -> the complex of ITGA2B + ITGB3
THBS1 -> the complex of ITGA2B + ITGB3
THBS1 -> SDC1/SDC4
TNR group -> SDC1/SDC4
LAMC1 group -> SV2B/SV2C/SV2A
FN1 -> the complex of ITGA3 + ITGB1
FN1 -> the complex of ITGA4 + ITGB1
SPP1 -> the complex of ITGA4 + ITGB1
COL1A1 group -> the complex of ITGA10 + ITGB1
COL1A1 group -> the complex of ITGA11 + ITGB1
FN1 -> the complex of ITGAV + ITGB1
VTN -> the complex of ITGAV + ITGB5
IBSP -> the complex of ITGAV + ITGB5
SPP1 -> the complex of ITGAV + ITGB5
FN1 -> the complex of ITGB6 + ITGAV
THBS1 -> CD36
VWF -> the complex of GP9 + GP1BB + 137154940 [GP1BA]
FN1 -> the complex of ITGA5 + ITGB1
LAMC1 group -> the complex of ITGA6 + ITGB1
SPP1 -> the complex of ITGAV + ITGB1
VTN -> the complex of ITGAV + ITGB1
TNR group -> the complex of ITGB6 + ITGAV
COL1A1 group -> the complex of ITGB8 + ITGAV
FN1 -> the complex of ITGB8 + ITGAV
LAMC1 group -> the complex of ITGB8 + ITGAV
THBS1 -> CD47
LAMC1 group -> the complex of ITGA7 + ITGB1
FN1 -> the complex of ITGA4 + ITGB7
VTN -> the complex of ITGB8 + ITGAV
LAMC1 group -> the complex of ITGB4 + ITGA6
HMMR is linked to Hyaluronic acid via Hyaluronic acid

## Genes
VWF (137141967): von Willebrand factor [K03900]
LAMC1 (137144707): laminin, gamma 1 [K05635]
LAMB1 (137163934): laminin, beta 1 [K05636]
LAMA2 (137152163): laminin, alpha 1/2 [K05637]
LAMA1 (137152721): laminin, alpha 1/2 [K05637]
FN1 (137153402): fibronectin 1 [K05717]
ITGB1 (137149214): integrin beta 1 [K05719]
COL1A1 (137148367): collagen type I alpha [K06236]
COL1A2 (137162401): collagen type I alpha [K06236]
COL4A6 (137153139): collagen type IV alpha [K06237]
COL4A5 (137153140): collagen type IV alpha [K06237]
COL4A3 (137161740): collagen type IV alpha [K06237]
COL4A4 (137162116): collagen type IV alpha [K06237]
COL4A2 (137163456): collagen type IV alpha [K06237]
COL4A1 (137163457): collagen type IV alpha [K06237]
LAMA3 (137152052): laminin, alpha 3/5 [K06240]
LAMA5 (137157026): laminin, alpha 3/5 [K06240]
LAMA4 (137152097): laminin, alpha 4 [K06241]
137148218: laminin, beta 2 [K06243]
LAMB2 (137148229): laminin, beta 2 [K06243]
LAMB3 (137160307): laminin, beta 3 [K06244]
LAMB4 (137163709): laminin, beta 4 [K06245]
LAMC2 (137144679): laminin, gamma 2 [K06246]
LAMC3 (137148847): laminin, gamma 3 [K06247]
CHAD (137152866): chondroadherin [K06248]
RELN (137163960): reelin [K06249; EC 3.4.21.-]
SPP1 (137159017): secreted phosphoprotein 1 [K06250]
VTN (137164913): vitronectin [K06251]
TNR (137142941): tenascin [K06252]
TNN (137142971): tenascin [K06252]
TNC (137148929): tenascin [K06252]
TNXB (137161140): tenascin [K06252]
IBSP (137159198): integrin binding sialoprotein [K06253]
HSPG2 (137165657): basement membrane-specific heparan sulfate proteoglycan core protein [K06255]
SDC1 (137150732): syndecan 1 [K06257]
SV2B (137158323): MFS transporter, VNT family, synaptic vesicle glycoprotein 2 [K06258]
SV2C (137166845): MFS transporter, VNT family, synaptic vesicle glycoprotein 2 [K06258]
SV2A (137167363): MFS transporter, VNT family, synaptic vesicle glycoprotein 2 [K06258]
CD36 (137163978): CD36 antigen [K06259]
137154940: LOW QUALITY PROTEIN: platelet glycoprotein Ib alpha chain-like [K06261]
GP1BB (137147372): platelet glycoprotein Ib beta chain [K06262]
GP9 (137150458): platelet glycoprotein IX [K06263]
CD47 (137151780): CD47 antigen (Rh-related antigen, integrin-associated signal transducer) [K06266]
HMMR (137165388): hyaluronan-mediated motility receptor [K06267]
ITGA2B (137158494): integrin alpha 2B [K06476]
ITGA1 (137151135): integrin alpha 1 [K06480]
ITGA2 (137151255): integrin alpha 2 [K06481]
ITGA3 (137148369): integrin alpha 3 [K06482]
ITGA4 (137153589): integrin alpha 4 [K06483]
ITGA5 (137144635): integrin alpha 5 [K06484]
ITGA6 (137153646): integrin alpha 6 [K06485]
ITGAV (137153568): integrin alpha V [K06487]
ITGB3 (137148325): integrin beta 3 [K06493]
ITGB4 (137152712): integrin beta 4 [K06525]
ITGA7 (137141043): integrin alpha 7 [K06583]
ITGA8 (137162449): integrin alpha 8 [K06584]
ITGA9 (137162586): integrin alpha 9 [K06585]
ITGA10 (137167401): integrin alpha 10 [K06586]
ITGA11 (137158270): integrin alpha 11 [K06587]
ITGB5 (137153816): integrin beta 5 [K06588]
ITGB6 (137153711): integrin beta 6 [K06589]
ITGB7 (137140828): integrin beta 7 [K06590]
ITGB8 (137162352): integrin beta 8 [K06591]
NPNT (137166462): nephronectin [K06824]
COL9A2 (137143753): collagen type IX alpha [K08131]
COL9A1 (137149957): collagen type IX alpha [K08131]
COL9A3 (137157252): collagen type IX alpha [K08131]
SDC4 (137157150): syndecan 4 [K16338]
THBS1 (137159565): thrombospondin 1 [K16857]
COL2A1 (137140957): collagen type II alpha [K19719]
DMP1 (137159197): dentin matrix acidic phosphoprotein 1 [K23328]
FRAS1 (137158991): extracelluar matrix protein FRAS1 [K23379]
FREM2 (137163018): FRAS1-related extracelluar matrix protein 1/2 [K23380]
